A KEGG organism pathway
Organism: Staphylothermus hellenicus (Prokaryotes > Archaea > Thermoproteota > Staphylothermus)
Genes are placed on KEGG's reference pathway by orthology. The organism may not use every step.

Reactions:
- Propanoyl-CoA => (S)-Methylmalonyl-CoA. ATP + Propanoyl-CoA + HCO3- <=> ADP + Orthophosphate + (S)-Methylmalonyl-CoA (R01859, EC 6.4.1.3). Catalysed by biotin carboxyl carrier protein: Shell_1022.
- Acetyl-CoA <=> Acetoacetyl-CoA. 2 Acetyl-CoA <=> CoA + Acetoacetyl-CoA (R00238, EC 2.3.1.9). Catalysed by acetyl-CoA C-acetyltransferase: Shell_1024.
- Acetyl-CoA + Acetoacetyl-CoA => (S)-3-Hydroxy-3-methylglutaryl-CoA. (S)-3-Hydroxy-3-methylglutaryl-CoA + CoA <=> Acetyl-CoA + H2O + Acetoacetyl-CoA (R01978, EC 2.3.3.10). Catalysed by hydroxymethylglutaryl-CoA synthase: Shell_1112.
- (S)-3-Hydroxyisobutyrate <=> (S)-Methylmalonate semialdehyde. (S)-3-Hydroxyisobutyrate + NAD+ <=> (S)-Methylmalonate semialdehyde + NADH + H+ (R05066, EC 1.1.1.31). Catalysed by 3-hydroxyisobutyrate dehydrogenase: Shell_0574.

Compounds on the reference map, across all species:
Acetyl-CoA; Thiamin diphosphate; Succinyl-CoA; Propanoyl-CoA; L-Leucine; 3-Methyl-2-oxobutanoic acid; Acetoacetate; L-Valine; 4-Methyl-2-oxopentanoate; Acetoacetyl-CoA; 2-Methyl-3-oxopropanoate; (S)-3-Hydroxy-3-methylglutaryl-CoA; L-Isoleucine; 2-Methylpropanoyl-CoA; (S)-3-Methyl-2-oxopentanoic acid; (S)-Methylmalonyl-CoA; (R)-3-Amino-2-methylpropanoate; (R)-Methylmalonyl-CoA; Methylmalonate; 3-Methylbutanoyl-CoA; 3-Methylcrotonyl-CoA; 3-Methylglutaconyl-CoA; L-3-Aminoisobutanoate; 2-Methylacetoacetyl-CoA; 2-Methylbut-2-enoyl-CoA; 2-Methylprop-2-enoyl-CoA; (2S,3S)-3-Hydroxy-2-methylbutanoyl-CoA; Branched chain fatty acid; 3-Hydroxyisovaleryl-CoA; (S)-3-Hydroxyisobutyryl-CoA; (S)-3-Hydroxyisobutyrate; (S)-Methylmalonate semialdehyde; Enzyme N6-(lipoyl)lysine; Enzyme N6-(dihydrolipoyl)lysine; 3-Methyl-1-hydroxybutyl-ThPP; [Dihydrolipoyllysine-residue (2-methylpropanoyl)transferase] S-(3-methylbutanoyl)dihydrolipoyllysine; 2-Methyl-1-hydroxypropyl-ThPP; [Dihydrolipoyllysine-residue (2-methylpropanoyl)transferase] S-(2-methylpropanoyl)dihydrolipoyllysine; 2-Methyl-1-hydroxybutyl-ThPP; [Dihydrolipoyllysine-residue (2-methylpropanoyl)transferase] S-(2-methylbutanoyl)dihydrolipoyllysine; (S)-2-Methylbutanoyl-CoA; 3-Hydroxyisovalerate

The pathway described above: Valine, leucine and isoleucine degradation - Staphylothermus hellenicus
KEGG pathway shc00280
Class: Metabolism > Amino acid metabolism

Related pathways:
- Citrate cycle (TCA cycle); Pyrimidine metabolism; Propanoate metabolism; Terpenoid backbone biosynthesis
